A KEGG organism pathway
Organism: Streptomyces fungicidicus (Prokaryotes > Bacteria > Actinomycetota > Streptomyces)
Genes are placed on KEGG's reference pathway by orthology. The organism may not use every step.

## Reaction sequence 1
(1) 5-Phospho-alpha-D-ribose 1-diphosphate + L-Glutamine => 5-Phosphoribosylamine. 5-Phosphoribosylamine + Diphosphate + L-Glutamate <=> L-Glutamine + 5-Phospho-alpha-D-ribose 1-diphosphate + H2O (R01072, EC 2.4.2.14). Catalysed by amidophosphoribosyltransferase: CNQ36_16505.
(2) 5-Phosphoribosylamine => 5'-Phosphoribosylglycinamide. ATP + 5-Phosphoribosylamine + Glycine <=> ADP + Orthophosphate + 5'-Phosphoribosylglycinamide (R04144, EC 6.3.4.13). Catalysed by phosphoribosylamine---glycine ligase: CNQ36_16590.
(3) 5'-Phosphoribosylglycinamide => 5'-Phosphoribosyl-N-formylglycinamide. 10-Formyltetrahydrofolate + 5'-Phosphoribosylglycinamide <=> Tetrahydrofolate + 5'-Phosphoribosyl-N-formylglycinamide (R04325, EC 2.1.2.2). Catalysed by phosphoribosylglycinamide formyltransferase 1: CNQ36_21700.
(4) 5'-Phosphoribosyl-N-formylglycinamide => 2-(Formamido)-N1-(5'-phosphoribosyl)acetamidine. ATP + 5'-Phosphoribosyl-N-formylglycinamide + L-Glutamine + H2O <=> ADP + Orthophosphate + 2-(Formamido)-N1-(5'-phosphoribosyl)acetamidine + L-Glutamate (R04463, EC 6.3.5.3). Catalysed by phosphoribosylformylglycinamidine synthase subunit PurS: CNQ36_16530; phosphoribosylformylglycinamidine synthase subunit PurQ / glutaminase: CNQ36_16525; phosphoribosylformylglycinamidine synthase subunit PurL: CNQ36_16520.
(5) 2-(Formamido)-N1-(5'-phosphoribosyl)acetamidine => Aminoimidazole ribotide. ATP + 2-(Formamido)-N1-(5'-phosphoribosyl)acetamidine <=> ADP + Orthophosphate + Aminoimidazole ribotide (R04208, EC 6.3.3.1). Catalysed by phosphoribosylformylglycinamidine cyclo-ligase: CNQ36_16500.
(6) Aminoimidazole ribotide => 5-Carboxyamino-1-(5-phospho-D-ribosyl)imidazole. ATP + Aminoimidazole ribotide + HCO3- <=> ADP + Orthophosphate + 5-Carboxyamino-1-(5-phospho-D-ribosyl)imidazole (R07404, EC 6.3.4.18). Catalysed by 5-(carboxyamino)imidazole ribonucleotide synthase: CNQ36_13980.
(7) 5-Carboxyamino-1-(5-phospho-D-ribosyl)imidazole <=> 1-(5-Phospho-D-ribosyl)-5-amino-4-imidazolecarboxylate (R07405, EC 5.4.99.18). Catalysed by 5-(carboxyamino)imidazole ribonucleotide mutase: purE (CNQ36_13975).
(8) 1-(5-Phospho-D-ribosyl)-5-amino-4-imidazolecarboxylate <=> 1-(5'-Phosphoribosyl)-5-amino-4-(N-succinocarboxamide)-imidazole. ATP + 1-(5-Phospho-D-ribosyl)-5-amino-4-imidazolecarboxylate + L-Aspartate <=> ADP + Orthophosphate + 1-(5'-Phosphoribosyl)-5-amino-4-(N-succinocarboxamide)-imidazole (R04591, EC 6.3.2.6). Catalysed by phosphoribosylaminoimidazole-succinocarboxamide synthase: CNQ36_16575.
(9) 1-(5'-Phosphoribosyl)-5-amino-4-(N-succinocarboxamide)-imidazole <=> 1-(5'-Phosphoribosyl)-5-amino-4-imidazolecarboxamide. 1-(5'-Phosphoribosyl)-5-amino-4-(N-succinocarboxamide)-imidazole <=> Fumarate + 1-(5'-Phosphoribosyl)-5-amino-4-imidazolecarboxamide (R04559, EC 4.3.2.2). Catalysed by adenylosuccinate lyase: CNQ36_05030.
(10) 1-(5'-Phosphoribosyl)-5-amino-4-imidazolecarboxamide => 1-(5'-Phosphoribosyl)-5-formamido-4-imidazolecarboxamide. 10-Formyltetrahydrofolate + 1-(5'-Phosphoribosyl)-5-amino-4-imidazolecarboxamide <=> Tetrahydrofolate + 1-(5'-Phosphoribosyl)-5-formamido-4-imidazolecarboxamide (R04560, EC 2.1.2.3). Catalysed by phosphoribosylaminoimidazolecarboxamide formyltransferase / IMP cyclohydrolase: purH (CNQ36_21705).
(11) 1-(5'-Phosphoribosyl)-5-formamido-4-imidazolecarboxamide <=> IMP. IMP + H2O <=> 1-(5'-Phosphoribosyl)-5-formamido-4-imidazolecarboxamide (R01127, EC 3.5.4.10). Catalysed by phosphoribosylaminoimidazolecarboxamide formyltransferase / IMP cyclohydrolase: purH.

## Reaction sequence 2
(1) Xanthine => Urate. Xanthine + NAD+ + H2O <=> Urate + NADH + H+ (R02103, EC 1.17.1.4). Catalysed by xanthine dehydrogenase YagR molybdenum-binding subunit: CNQ36_32950, CNQ36_03055; xanthine dehydrogenase YagS FAD-binding subunit: CNQ36_32945, CNQ36_03060; xanthine dehydrogenase YagT iron-sulfur-binding subunit: CNQ36_32940, CNQ36_03065.
(2) Urate => 5-Hydroxyisourate. Urate + Oxygen + H2O <=> 5-Hydroxyisourate + Hydrogen peroxide (R02106, EC 1.7.3.3). Catalysed by urate oxidase: pucL (CNQ36_26555).
(3) 5-Hydroxyisourate => 5-Hydroxy-2-oxo-4-ureido-2,5-dihydro-1H-imidazole-5-carboxylate. 5-Hydroxyisourate + H2O <=> 5-Hydroxy-2-oxo-4-ureido-2,5-dihydro-1H-imidazole-5-carboxylate (R06601, EC 3.5.2.17). Catalysed by 5-hydroxyisourate hydrolase: uraH (CNQ36_26550).
(4) 5-Hydroxy-2-oxo-4-ureido-2,5-dihydro-1H-imidazole-5-carboxylate => (S)-Allantoin. 5-Hydroxy-2-oxo-4-ureido-2,5-dihydro-1H-imidazole-5-carboxylate <=> (S)-Allantoin + CO2 (R06604, EC 4.1.1.97). Catalysed by 2-oxo-4-hydroxy-4-carboxy-5-ureidoimidazoline decarboxylase: CNQ36_21890, uraD (CNQ36_26545).
(5) (S)-Allantoin <=> Allantoate. (S)-Allantoin + H2O <=> Allantoate (R02425, EC 3.5.2.5). Catalysed by allantoinase: allB (CNQ36_26705).
(6) Allantoate <=> Urea. Allantoate + H2O <=> (S)-Ureidoglycolate + Urea (R02422, EC 3.5.3.4). Catalysed by allantoicase: alc (CNQ36_26710).

## Reaction sequence 3 (genes listed for only part of it)
(1) AMP => IMP. Reaction R00181. No gene is listed for this step.
(2) IMP => Inosine. IMP + H2O <=> Inosine + Orthophosphate (R01126, EC 3.1.3.5). Catalysed by 5'-nucleotidase: CNQ36_16155; 5'-nucleotidase: CNQ36_12920.
(3) From the substrate of step 1: AMP => Adenosine. AMP + H2O <=> Adenosine + Orthophosphate (R00183, EC 3.1.3.5). Catalysed by 5'-nucleotidase: CNQ36_16155; 5'-nucleotidase: CNQ36_12920.
(4) Adenosine => Inosine. Adenosine + H2O <=> Inosine + Ammonia (R01560, EC 3.5.4.4). Catalysed by adenosine deaminase: CNQ36_31915, CNQ36_20885, CNQ36_22100; purine-nucleoside/S-methyl-5'-thioadenosine phosphorylase / adenosine deaminase: CNQ36_09250.
(5) Inosine <=> Hypoxanthine. Inosine + Orthophosphate <=> Hypoxanthine + alpha-D-Ribose 1-phosphate (R01863, EC 2.4.2.1). Catalysed by purine-nucleoside phosphorylase: CNQ36_22175; purine-nucleoside/S-methyl-5'-thioadenosine phosphorylase / adenosine deaminase: CNQ36_09250.
(6) Hypoxanthine => Xanthine. Hypoxanthine + NAD+ + H2O <=> Xanthine + NADH + H+ (R01768, EC 1.17.1.4). Catalysed by xanthine dehydrogenase YagR molybdenum-binding subunit: CNQ36_32950, CNQ36_03055; xanthine dehydrogenase YagS FAD-binding subunit: CNQ36_32945, CNQ36_03060; xanthine dehydrogenase YagT iron-sulfur-binding subunit: CNQ36_32940, CNQ36_03065.
(7) Xanthine => Urate. Reaction R02103 (CNQ36_32950, CNQ36_03055, CNQ36_32945, CNQ36_03060, CNQ36_32940, CNQ36_03065), as in step 1 of reaction sequence 2.

## Reaction sequence 4
(1) IMP => Xanthosine 5'-phosphate. IMP + NAD+ + H2O <=> Xanthosine 5'-phosphate + NADH + H+ (R01130, EC 1.1.1.205). Catalysed by IMP dehydrogenase: CNQ36_21495, CNQ36_21500.
(2) Xanthosine 5'-phosphate => GMP. ATP + Xanthosine 5'-phosphate + Ammonia <=> AMP + Diphosphate + GMP (R01230, EC 6.3.5.2). Catalysed by GMP synthase (glutamine-hydrolysing): CNQ36_21570. Alternatively: ATP + Xanthosine 5'-phosphate + L-Glutamine + H2O <=> AMP + Diphosphate + GMP + L-Glutamate (R01231, EC 6.3.5.2). Catalysed by GMP synthase (glutamine-hydrolysing): CNQ36_21570.
(3) GMP <=> GDP. ATP + GMP <=> ADP + GDP (R00332, EC 2.7.4.8). Catalysed by guanylate kinase: CNQ36_05910.
(4) GDP <=> GTP. ATP + GDP <=> ADP + GTP (R00330, EC 2.7.4.6). Catalysed by nucleoside-diphosphate kinase: CNQ36_11885.

## Reaction sequence 5
(1) IMP => N6-(1,2-Dicarboxyethyl)-AMP. GTP + IMP + L-Aspartate <=> GDP + Orthophosphate + N6-(1,2-Dicarboxyethyl)-AMP (R01135, EC 6.3.4.4). Catalysed by adenylosuccinate synthase: CNQ36_18715.
(2) N6-(1,2-Dicarboxyethyl)-AMP => AMP. N6-(1,2-Dicarboxyethyl)-AMP <=> Fumarate + AMP (R01083, EC 4.3.2.2). Catalysed by adenylosuccinate lyase: CNQ36_05030.
(3) AMP <=> ADP. ATP + AMP <=> 2 ADP (R00127, EC 2.7.4.3). Catalysed by adenylate kinase: CNQ36_21180.
(4) ADP <=> ATP. ATP + NDP <=> ADP + Nucleoside triphosphate (R00331, EC 2.7.4.6). Catalysed by nucleoside-diphosphate kinase: CNQ36_11885.

## Reaction sequence 6
(1) ADP => dADP. dADP + Thioredoxin disulfide + H2O <=> Thioredoxin + ADP (R02017, EC 1.17.4.1). Catalysed by ribonucleoside-diphosphate reductase alpha chain: CNQ36_23720, CNQ36_28970; ribonucleoside-diphosphate reductase beta chain: CNQ36_23715.
(2) dADP <=> dATP. ATP + dADP <=> ADP + dATP (R01137, EC 2.7.4.6). Catalysed by nucleoside-diphosphate kinase: CNQ36_11885.
(3) New starting compound: GDP => dGDP. dGDP + Thioredoxin disulfide + H2O <=> GDP + Thioredoxin (R02019, EC 1.17.4.1). Catalysed by ribonucleoside-diphosphate reductase alpha chain: CNQ36_23720, CNQ36_28970; ribonucleoside-diphosphate reductase beta chain: CNQ36_23715.
(4) dGDP <=> dGTP. ATP + dGDP <=> ADP + dGTP (R01857, EC 2.7.4.6). Catalysed by nucleoside-diphosphate kinase: CNQ36_11885.
(5) New starting compound: CDP => dCDP. dCDP + Thioredoxin disulfide + H2O <=> Thioredoxin + CDP (R02024, EC 1.17.4.1). Catalysed by ribonucleoside-diphosphate reductase alpha chain: CNQ36_23720, CNQ36_28970; ribonucleoside-diphosphate reductase beta chain: CNQ36_23715.
(6) dCDP => dCTP. ATP + dCDP <=> ADP + dCTP (R02326, EC 2.7.4.6). Catalysed by nucleoside-diphosphate kinase: CNQ36_11885.
(7) New starting compound: UDP => dUDP. dUDP + Thioredoxin disulfide + H2O <=> Thioredoxin + UDP (R02018, EC 1.17.4.1). Catalysed by ribonucleoside-diphosphate reductase alpha chain: CNQ36_23720, CNQ36_28970; ribonucleoside-diphosphate reductase beta chain: CNQ36_23715.
(8) dUDP => dUTP. ATP + dUDP <=> ADP + dUTP (R02331, EC 2.7.4.6). Catalysed by nucleoside-diphosphate kinase: CNQ36_11885.

## Reaction sequence 7 (genes listed for only part of it)
(1) GMP => Guanosine. GMP + H2O <=> Guanosine + Orthophosphate (R01227, EC 3.1.3.5). Catalysed by 5'-nucleotidase: CNQ36_16155; 5'-nucleotidase: CNQ36_12920.
(2) Guanosine <=> Guanine. Guanosine + Orthophosphate <=> Guanine + alpha-D-Ribose 1-phosphate (R02147, EC 2.4.2.1). Catalysed by purine-nucleoside phosphorylase: CNQ36_22175; purine-nucleoside/S-methyl-5'-thioadenosine phosphorylase / adenosine deaminase: CNQ36_09250.
(3) Guanine => Xanthine. Reaction R01676. No gene is listed for this step.
(4) Xanthine => Urate. Reaction R02103 (CNQ36_32950, CNQ36_03055, CNQ36_32945, CNQ36_03060, CNQ36_32940, CNQ36_03065), as in step 1 of reaction sequence 2.

## Further reactions
D-Ribose 5-phosphate => 5-Phospho-alpha-D-ribose 1-diphosphate. ATP + D-Ribose 5-phosphate <=> AMP + 5-Phospho-alpha-D-ribose 1-diphosphate (R01049, EC 2.7.6.1). Catalysed by ribose-phosphate pyrophosphokinase: CNQ36_14275.
1-(5'-Phosphoribosyl)-5-amino-4-imidazolecarboxamide <=> 5-Amino-4-imidazolecarboxyamide. 1-(5'-Phosphoribosyl)-5-amino-4-imidazolecarboxamide + Diphosphate <=> 5-Amino-4-imidazolecarboxyamide + 5-Phospho-alpha-D-ribose 1-diphosphate (R04378, EC 2.4.2.7). Catalysed by adenine phosphoribosyltransferase: CNQ36_06085.
Adenine => Hypoxanthine. Adenine + H2O <=> Hypoxanthine + Ammonia (R01244, EC 3.5.4.2). Catalysed by adenine deaminase: CNQ36_11545.
Hypoxanthine => IMP. IMP + Diphosphate <=> Hypoxanthine + 5-Phospho-alpha-D-ribose 1-diphosphate (R01132, EC 2.4.2.8). Catalysed by hypoxanthine phosphoribosyltransferase: hpt (CNQ36_19420).
Adenine <=> Deoxyadenosine. Deoxyadenosine + Orthophosphate <=> Adenine + 2-Deoxy-D-ribose 1-phosphate (R02557, EC 2.4.2.1). Catalysed by purine-nucleoside phosphorylase: CNQ36_22175.
dAMP <=> dADP. ATP + dAMP <=> ADP + dADP (R01547, EC 2.7.4.3). Catalysed by adenylate kinase: CNQ36_21180.
dAMP <=> Deoxyadenosine. dAMP + H2O <=> Deoxyadenosine + Orthophosphate (R02088, EC 3.1.3.5). Catalysed by 5'-nucleotidase: CNQ36_16155; 5'-nucleotidase: CNQ36_12920.
Deoxyadenosine => Deoxyinosine. Deoxyadenosine + H2O <=> Deoxyinosine + Ammonia (R02556, EC 3.5.4.4). Catalysed by adenosine deaminase: CNQ36_31915, CNQ36_20885, CNQ36_22100.
Deoxyinosine <=> Hypoxanthine. Deoxyinosine + Orthophosphate <=> Hypoxanthine + 2-Deoxy-D-ribose 1-phosphate (R02748, EC 2.4.2.1). Catalysed by purine-nucleoside phosphorylase: CNQ36_22175.
AMP <=> Adenine. AMP + Diphosphate <=> Adenine + 5-Phospho-alpha-D-ribose 1-diphosphate (R00190, EC 2.4.2.7). Catalysed by adenine phosphoribosyltransferase: CNQ36_06085.
Adenosine <=> AMP. ATP + Adenosine <=> ADP + AMP (R00185, EC 2.7.1.20). Catalysed by adenosine kinase: CNQ36_09615.
Adenosine <=> Adenine. Adenosine + Orthophosphate <=> Adenine + alpha-D-Ribose 1-phosphate (R01561, EC 2.4.2.1). Catalysed by purine-nucleoside phosphorylase: CNQ36_22175; purine-nucleoside/S-methyl-5'-thioadenosine phosphorylase / adenosine deaminase: CNQ36_09250.
Xanthine => Xanthosine 5'-phosphate. Xanthosine 5'-phosphate + Diphosphate <=> Xanthine + 5-Phospho-alpha-D-ribose 1-diphosphate (R02142, EC 2.4.2.8). Catalysed by hypoxanthine phosphoribosyltransferase: hpt.
Xanthosine 5'-phosphate => Xanthosine. Xanthosine 5'-phosphate + H2O <=> Xanthosine + Orthophosphate (R02719, EC 3.1.3.5). Catalysed by 5'-nucleotidase: CNQ36_16155; 5'-nucleotidase: CNQ36_12920.
Xanthosine <=> Xanthine. Xanthosine + Orthophosphate <=> Xanthine + alpha-D-Ribose 1-phosphate (R02297, EC 2.4.2.1). Catalysed by purine-nucleoside phosphorylase: CNQ36_22175.
Urea => HCO3- + Ammonia. Urea + 2 H2O <=> HCO3- + 2 Ammonia (R13420, EC 3.5.1.5). Catalysed by urease subunit alpha: CNQ36_04805; urease subunit beta: CNQ36_04810; urease subunit gamma: CNQ36_04815.
ADP => P1,P4-Bis(5'-adenosyl)tetraphosphate. ADP + ATP <=> Orthophosphate + P1,P4-Bis(5'-adenosyl)tetraphosphate (R00126, EC 2.7.7.53). Catalysed by ATP adenylyltransferase: CNQ36_06165, CNQ36_16675.
ATP => 3',5'-Cyclic AMP. ATP <=> 3',5'-Cyclic AMP + Diphosphate (R00089, EC 4.6.1.1). Catalysed by adenylate cyclase: CNQ36_22230.
3',5'-Cyclic AMP => AMP. 3',5'-Cyclic AMP + H2O <=> AMP (R00191, EC 3.1.4.53). Catalysed by 3',5'-cyclic-AMP phosphodiesterase: CNQ36_25990.
GMP => IMP. IMP + Ammonia + NADP+ <=> GMP + NADPH + H+ (R01134, EC 1.7.1.7). Catalysed by GMP reductase: CNQ36_05850.
Guanine => GMP. GMP + Diphosphate <=> Guanine + 5-Phospho-alpha-D-ribose 1-diphosphate (R01229, EC 2.4.2.8). Catalysed by hypoxanthine phosphoribosyltransferase: hpt.
dGTP => dGMP. dGTP + H2O <=> dGMP + Diphosphate (R01855, EC 3.6.1.-). Catalysed by XTP/dITP diphosphohydrolase: rdgB (CNQ36_13150).
dGMP <=> Deoxyguanosine. dGMP + H2O <=> Deoxyguanosine + Orthophosphate (R01968, EC 3.1.3.5). Catalysed by 5'-nucleotidase: CNQ36_16155; 5'-nucleotidase: CNQ36_12920.
dGMP <=> dGDP. ATP + dGMP <=> ADP + dGDP (R02090, EC 2.7.4.8). Catalysed by guanylate kinase: CNQ36_05910.
N6-Succino-2-amino-2'-deoxyadenylate => dZMP. N6-Succino-2-amino-2'-deoxyadenylate <=> dZMP + Fumarate (R12851, EC 4.3.2.2). Catalysed by adenylosuccinate lyase: CNQ36_05030.
dZMP => dZDP. dZMP + ATP <=> dZDP + ADP (R12852, EC 2.7.4.8). Catalysed by guanylate kinase: CNQ36_05910.
dZDP => dZTP. dZDP + ATP <=> dZTP + ADP (R12853, EC 2.7.4.6). Catalysed by nucleoside-diphosphate kinase: CNQ36_11885.
Deoxyguanosine <=> Guanine. Deoxyguanosine + Orthophosphate <=> Guanine + 2-Deoxy-D-ribose 1-phosphate (R01969, EC 2.4.2.1). Catalysed by purine-nucleoside phosphorylase: CNQ36_22175.
dGTP => Deoxyguanosine. dGTP + H2O <=> Deoxyguanosine + Triphosphate (R01856, EC 3.1.5.1). Catalysed by dGTPase: CNQ36_11240.
GTP => Guanosine 3'-diphosphate 5'-triphosphate. ATP + GTP <=> AMP + Guanosine 3'-diphosphate 5'-triphosphate (R00429, EC 2.7.6.5). Catalysed by GTP diphosphokinase / guanosine-3',5'-bis(diphosphate) 3'-diphosphatase: CNQ36_06075, CNQ36_28925.
Guanosine 3'-diphosphate 5'-triphosphate <=> Guanosine 3',5'-bis(diphosphate). Guanosine 3'-diphosphate 5'-triphosphate + H2O <=> Guanosine 3',5'-bis(diphosphate) + Orthophosphate (R03409, EC 3.6.1.11, 3.6.1.40). Catalysed by exopolyphosphatase / guanosine-5'-triphosphate,3'-diphosphate pyrophosphatase: CNQ36_02670, CNQ36_14130, CNQ36_19660.
Guanosine 3',5'-bis(diphosphate) <=> GDP. Guanosine 3',5'-bis(diphosphate) + H2O <=> GDP + Diphosphate (R00336, EC 3.1.7.2). Catalysed by GTP diphosphokinase / guanosine-3',5'-bis(diphosphate) 3'-diphosphatase: CNQ36_06075, CNQ36_28925.
GTP => 3',5'-Cyclic GMP. GTP <=> 3',5'-Cyclic GMP + Diphosphate (R00434, EC 4.6.1.1). Catalysed by adenylate cyclase: CNQ36_22230.
IDP <=> ITP. ATP + IDP <=> ADP + ITP (R00722, EC 2.7.4.6). Catalysed by nucleoside-diphosphate kinase: CNQ36_11885.
ITP => IMP. ITP + H2O <=> IMP + Diphosphate (R00720, EC 3.6.1.66). Catalysed by XTP/dITP diphosphohydrolase: rdgB.
alpha-D-Ribose 1-phosphate <=> D-Ribose 5-phosphate (R01057, EC 5.4.2.2). Catalysed by phosphoglucomutase: CNQ36_32660.
XTP => Xanthosine 5'-phosphate. XTP + H2O <=> Xanthosine 5'-phosphate + Diphosphate (R02720, EC 3.6.1.66). Catalysed by XTP/dITP diphosphohydrolase: rdgB.
dIDP <=> dITP. ATP + dIDP <=> ADP + dITP (R03530, EC 2.7.4.6). Catalysed by nucleoside-diphosphate kinase: CNQ36_11885.
dITP => 2'-Deoxyinosine 5'-phosphate. dITP + H2O <=> 2'-Deoxyinosine 5'-phosphate + Diphosphate (R03531, EC 3.6.1.66). Catalysed by XTP/dITP diphosphohydrolase: rdgB.
2',3'-Cyclic AMP => 3'-AMP. 2',3'-Cyclic AMP + H2O <=> 3'-AMP (R03537, EC 3.1.4.16). Catalysed by 2',3'-cyclic-nucleotide 2'-phosphodiesterase / 3'-nucleotidase: CNQ36_08910.
3'-AMP => Adenosine. 3'-AMP + H2O <=> Adenosine + Orthophosphate (R01562, EC 3.1.3.6). Catalysed by 2',3'-cyclic-nucleotide 2'-phosphodiesterase / 3'-nucleotidase: CNQ36_08910.
2',3'-Cyclic GMP => Guanosine 3'-phosphate. 2',3'-Cyclic GMP + H2O <=> Guanosine 3'-phosphate (R05135, EC 3.1.4.16). Catalysed by 2',3'-cyclic-nucleotide 2'-phosphodiesterase / 3'-nucleotidase: CNQ36_08910.
Guanosine 3'-phosphate => Guanosine. Guanosine 3'-phosphate + H2O <=> Guanosine + Orthophosphate (R02148, EC 3.1.3.6). Catalysed by 2',3'-cyclic-nucleotide 2'-phosphodiesterase / 3'-nucleotidase: CNQ36_08910.
Sulfate => Adenylyl sulfate. ATP + Sulfate <=> Diphosphate + Adenylyl sulfate (R00529, EC 2.7.7.4). Catalysed by sulfate adenylyltransferase subunit 1: CNQ36_26095, CNQ36_29745; sulfate adenylyltransferase subunit 2: CNQ36_26100, CNQ36_29740.
Adenylyl sulfate => 3'-Phosphoadenylyl sulfate. ATP + Adenylyl sulfate <=> ADP + 3'-Phosphoadenylyl sulfate (R00509, EC 2.7.1.25). Catalysed by adenylylsulfate kinase: cysC (CNQ36_26105).
Adenylyl sulfate => P1,P4-Bis(5'-adenosyl)tetraphosphate. Adenylyl sulfate + ATP <=> Sulfate + P1,P4-Bis(5'-adenosyl)tetraphosphate (R01618, EC 2.7.7.53). Catalysed by ATP adenylyltransferase: CNQ36_06165, CNQ36_16675.

## Compounds on the reference map, across all species
ATP; ADP; CO2; Ammonia; AMP; GDP; Glycine; DNA; GTP; RNA; Glyoxylate; 3'-Phosphoadenylyl sulfate; Adenosine 3',5'-bisphosphate; Sulfate; L-Glutamine; ITP; Urea; IDP; D-Ribose 5-phosphate; 5-Phospho-alpha-D-ribose 1-diphosphate; IMP; dATP; GMP; Adenine; Carbamoyl phosphate; dADP; Oxalate; Adenosine; Adenylyl sulfate; Guanine; Hypoxanthine; dGTP; HCO3-; Inosine; ADP-ribose; Deoxyguanosine; dAMP; dGDP; dGMP; Urate; Xanthine; Guanosine; Allantoate; Deoxyadenosine; 3',5'-Cyclic AMP; (S)-Ureidoglycolate; alpha-D-Ribose 1-phosphate; Xanthosine 5'-phosphate; XTP; Oxalureate; 3',5'-Cyclic GMP; Guanosine 3',5'-bis(diphosphate); P1,P4-Bis(5'-adenosyl)tetraphosphate; P1,P4-Bis(5'-guanosyl) tetraphosphate; dIDP; dITP; 3'-AMP; Oxamate; Xanthosine; (S)-Ureidoglycine; (R)(-)-Allantoin; (S)-Allantoin; 2',3'-Cyclic AMP; N-Formiminoglycine; 5-Phosphoribosylamine; Aminoimidazole ribotide; Adenosine tetraphosphate; Inosine 5'-tetraphosphate; N6-(1,2-Dicarboxyethyl)-AMP; 5'-Phosphoribosylglycinamide; 5-Amino-4-imidazolecarboxyamide; 5'-Phosphoribosyl-N-formylglycinamide; P1,P4-Bis(5'-xanthosyl) tetraphosphate; Guanosine 3'-diphosphate 5'-triphosphate; 2-(Formamido)-N1-(5'-phosphoribosyl)acetamidine; 1-(5'-Phosphoribosyl)-5-amino-4-imidazolecarboxamide; 1-(5'-Phosphoribosyl)-5-formamido-4-imidazolecarboxamide; 1-(5-Phospho-D-ribosyl)-5-amino-4-imidazolecarboxylate; 1-(5'-Phosphoribosyl)-5-amino-4-(N-succinocarboxamide)-imidazole; 5-Aminoimidazole; Deoxyinosine; Urate-3-ribonucleoside; 5-Ureido-4-imidazole carboxylate; 5-Amino-4-imidazole carboxylate; Acetyl adenylate; Guanosine 3'-phosphate; 2',3'-Cyclic GMP; Imidazolone; 2'-Deoxyinosine 5'-phosphate; P1,P3-Bis(5'-adenosyl) triphosphate; 5'-Benzoylphosphoadenosine; 5'-Butyrylphosphoinosine; 5-Hydroxyisourate; 5-Hydroxy-2-oxo-4-ureido-2,5-dihydro-1H-imidazole-5-carboxylate; 5-Carboxyamino-1-(5-phospho-D-ribosyl)imidazole; N6-Succino-2-amino-2'-deoxyadenylate; dZMP; dZDP; dZTP; 8-Hydroxyadenine; 2,8-Dihydroxyadenine

The pathway described above: Purine metabolism - Streptomyces fungicidicus
KEGG pathway sfug00230
Class: Metabolism > Nucleotide metabolism

## Modules complete in this genome
De novo purine biosynthesis, PRPP + glutamine => IMP (M00048)
Adenine ribonucleotide biosynthesis, IMP => ADP,ATP (M00049)
Guanine ribonucleotide biosynthesis, IMP => GDP,GTP (M00050)
Deoxyribonucleotide biosynthesis, ADP/GDP/CDP/UDP => dATP/dGTP/dCTP/dUTP (M00053)
PRPP biosynthesis, ribose-5P => PRPP (M00005)
Purine degradation, xanthine => urea (M00546)
Adenine ribonucleotide degradation, AMP => Urate (M00958)

## Related pathways
Pentose phosphate pathway; Arginine biosynthesis; Alanine, aspartate and glutamate metabolism; Glycine, serine and threonine metabolism; Histidine metabolism; Glyoxylate and dicarboxylate metabolism; Thiamine metabolism; Riboflavin metabolism; Folate biosynthesis
